# Fatty acid biosynthesis - Lemur catta (Ring-tailed lemur)
KEGG pathway lcat00061
Organism: Lemur catta (Ring-tailed lemur) (Eukaryotes > Animals > Mammals > Primates)
Projected from a reference pathway through KEGG orthologs, so not all of it need apply to this organism.
Class: Metabolism > Lipid metabolism

## Fatty acid biosynthesis, elongation (module M00083, complete in this genome)
Step 1: Acetyl-[acyl-carrier protein] + Malonyl-[acyl-carrier protein] => Acetoacetyl-[acp]. Acetyl-[acyl-carrier protein] + Malonyl-[acyl-carrier protein] <=> Acetoacetyl-[acp] + CO2 + Acyl-carrier protein (R04355, EC 2.3.1.179, 2.3.1.85). Catalysed by fatty acid synthase, animal type: FASN (123650731); 3-oxoacyl-[acyl-carrier-protein] synthase II: OXSM (123628202).
Step 2: Acetoacetyl-[acp] <=> (3R)-3-Hydroxybutanoyl-[acyl-carrier protein]. (3R)-3-Hydroxybutanoyl-[acyl-carrier protein] + NADP+ <=> Acetoacetyl-[acp] + NADPH + H+ (R04533, EC 2.3.1.85, 1.1.1.-). Catalysed by fatty acid synthase, animal type: FASN; carbonyl reductase 4 / 3-oxoacyl-[acyl-carrier protein] reductase beta subunit: CBR4 (123638707).
Step 3: (3R)-3-Hydroxybutanoyl-[acyl-carrier protein] <=> But-2-enoyl-[acyl-carrier protein]. (3R)-3-Hydroxybutanoyl-[acyl-carrier protein] <=> But-2-enoyl-[acyl-carrier protein] + H2O (R04428, EC 2.3.1.85, 4.2.1.-). Catalysed by fatty acid synthase, animal type: FASN; 3-hydroxyacyl-thioester dehydratase, animal type: HTD2 (123623357).
Step 4: But-2-enoyl-[acyl-carrier protein] <=> Butyryl-[acp]. Butyryl-[acp] + NADP+ <=> But-2-enoyl-[acyl-carrier protein] + NADPH + H+ (R04430, EC 2.3.1.85, 1.3.1.-). Catalysed by fatty acid synthase, animal type: FASN; mitochondrial enoyl-[acyl-carrier protein] reductase / trans-2-enoyl-CoA reductase: MECR (123634288).
Step 5: Butyryl-[acp] + Malonyl-[acyl-carrier protein] => 3-Oxohexanoyl-[acp]. Butyryl-[acp] + Malonyl-[acyl-carrier protein] <=> 3-Oxohexanoyl-[acp] + CO2 + Acyl-carrier protein (R04952, EC 2.3.1.179, 2.3.1.85). Catalysed by fatty acid synthase, animal type: FASN; 3-oxoacyl-[acyl-carrier-protein] synthase II: OXSM.
Step 6: 3-Oxohexanoyl-[acp] <=> (3R)-3-Hydroxyhexanoyl-[acyl-carrier protein]. (3R)-3-Hydroxyhexanoyl-[acyl-carrier protein] + NADP+ <=> 3-Oxohexanoyl-[acp] + NADPH + H+ (R04953, EC 2.3.1.85, 1.1.1.-). Catalysed by fatty acid synthase, animal type: FASN; carbonyl reductase 4 / 3-oxoacyl-[acyl-carrier protein] reductase beta subunit: CBR4.
Step 7: (3R)-3-Hydroxyhexanoyl-[acyl-carrier protein] <=> trans-Hex-2-enoyl-[acp]. (3R)-3-Hydroxyhexanoyl-[acyl-carrier protein] <=> trans-Hex-2-enoyl-[acp] + H2O (R04954, EC 2.3.1.85, 4.2.1.-). Catalysed by fatty acid synthase, animal type: FASN; 3-hydroxyacyl-thioester dehydratase, animal type: HTD2.
Step 8: trans-Hex-2-enoyl-[acp] <=> Hexanoyl-[acp]. Hexanoyl-[acp] + NADP+ <=> trans-Hex-2-enoyl-[acp] + NADPH + H+ (R04956, EC 2.3.1.85, 1.3.1.-). Catalysed by fatty acid synthase, animal type: FASN; mitochondrial enoyl-[acyl-carrier protein] reductase / trans-2-enoyl-CoA reductase: MECR.
Step 9: Hexanoyl-[acp] + Malonyl-[acyl-carrier protein] => 3-Oxooctanoyl-[acp]. Hexanoyl-[acp] + Malonyl-[acyl-carrier protein] <=> 3-Oxooctanoyl-[acp] + CO2 + Acyl-carrier protein (R04957, EC 2.3.1.179, 2.3.1.85). Catalysed by fatty acid synthase, animal type: FASN; 3-oxoacyl-[acyl-carrier-protein] synthase II: OXSM.
Step 10: 3-Oxooctanoyl-[acp] <=> (3R)-3-Hydroxyoctanoyl-[acyl-carrier protein]. (3R)-3-Hydroxyoctanoyl-[acyl-carrier protein] + NADP+ <=> 3-Oxooctanoyl-[acp] + NADPH + H+ (R04536, EC 2.3.1.85, 1.1.1.-). Catalysed by fatty acid synthase, animal type: FASN; carbonyl reductase 4 / 3-oxoacyl-[acyl-carrier protein] reductase beta subunit: CBR4.
Step 11: (3R)-3-Hydroxyoctanoyl-[acyl-carrier protein] <=> trans-Oct-2-enoyl-[acp]. (3R)-3-Hydroxyoctanoyl-[acyl-carrier protein] <=> trans-Oct-2-enoyl-[acp] + H2O (R04537, EC 2.3.1.85, 4.2.1.-). Catalysed by fatty acid synthase, animal type: FASN; 3-hydroxyacyl-thioester dehydratase, animal type: HTD2.
Step 12: trans-Oct-2-enoyl-[acp] <=> Octanoyl-[acp]. Octanoyl-[acp] + NADP+ <=> trans-Oct-2-enoyl-[acp] + NADPH + H+ (R04959, EC 2.3.1.85, 1.3.1.-). Catalysed by fatty acid synthase, animal type: FASN; mitochondrial enoyl-[acyl-carrier protein] reductase / trans-2-enoyl-CoA reductase: MECR.
Step 13: Octanoyl-[acp] + Malonyl-[acyl-carrier protein] => 3-Oxodecanoyl-[acp]. Octanoyl-[acp] + Malonyl-[acyl-carrier protein] <=> 3-Oxodecanoyl-[acp] + CO2 + Acyl-carrier protein (R04960, EC 2.3.1.179, 2.3.1.85). Catalysed by fatty acid synthase, animal type: FASN; 3-oxoacyl-[acyl-carrier-protein] synthase II: OXSM.
Step 14: 3-Oxodecanoyl-[acp] <=> (3R)-3-Hydroxydecanoyl-[acyl-carrier protein]. (3R)-3-Hydroxydecanoyl-[acyl-carrier protein] + NADP+ <=> 3-Oxodecanoyl-[acp] + NADPH (R04534, EC 2.3.1.85, 1.1.1.-). Catalysed by fatty acid synthase, animal type: FASN; carbonyl reductase 4 / 3-oxoacyl-[acyl-carrier protein] reductase beta subunit: CBR4.
Step 15: (3R)-3-Hydroxydecanoyl-[acyl-carrier protein] <=> trans-Dec-2-enoyl-[acp]. (3R)-3-Hydroxydecanoyl-[acyl-carrier protein] <=> trans-Dec-2-enoyl-[acp] + H2O (R04535, EC 2.3.1.85, 4.2.1.-). Catalysed by fatty acid synthase, animal type: FASN; 3-hydroxyacyl-thioester dehydratase, animal type: HTD2.
Step 16: trans-Dec-2-enoyl-[acp] <=> Decanoyl-[acp]. Decanoyl-[acp] + NADP+ <=> trans-Dec-2-enoyl-[acp] + NADPH + H+ (R04962, EC 2.3.1.85, 1.3.1.-). Catalysed by fatty acid synthase, animal type: FASN; mitochondrial enoyl-[acyl-carrier protein] reductase / trans-2-enoyl-CoA reductase: MECR.
Step 17: Decanoyl-[acp] + Malonyl-[acyl-carrier protein] => 3-Oxododecanoyl-[acp]. Decanoyl-[acp] + Malonyl-[acyl-carrier protein] <=> 3-Oxododecanoyl-[acp] + CO2 + Acyl-carrier protein (R04963, EC 2.3.1.179, 2.3.1.85). Catalysed by fatty acid synthase, animal type: FASN; 3-oxoacyl-[acyl-carrier-protein] synthase II: OXSM.
Step 18: 3-Oxododecanoyl-[acp] <=> (3R)-3-Hydroxydodecanoyl-[acyl-carrier protein]. (3R)-3-Hydroxydodecanoyl-[acyl-carrier protein] + NADP+ <=> 3-Oxododecanoyl-[acp] + NADPH + H+ (R04964, EC 2.3.1.85, 1.1.1.-). Catalysed by fatty acid synthase, animal type: FASN; carbonyl reductase 4 / 3-oxoacyl-[acyl-carrier protein] reductase beta subunit: CBR4.
Step 19: (3R)-3-Hydroxydodecanoyl-[acyl-carrier protein] <=> trans-Dodec-2-enoyl-[acp]. (3R)-3-Hydroxydodecanoyl-[acyl-carrier protein] <=> trans-Dodec-2-enoyl-[acp] + H2O (R04965, EC 2.3.1.85, 4.2.1.-). Catalysed by fatty acid synthase, animal type: FASN; 3-hydroxyacyl-thioester dehydratase, animal type: HTD2.
Step 20: trans-Dodec-2-enoyl-[acp] <=> Dodecanoyl-[acyl-carrier protein]. Dodecanoyl-[acyl-carrier protein] + NADP+ <=> trans-Dodec-2-enoyl-[acp] + NADPH + H+ (R04725, EC 2.3.1.85, 1.3.1.-). Catalysed by fatty acid synthase, animal type: FASN; mitochondrial enoyl-[acyl-carrier protein] reductase / trans-2-enoyl-CoA reductase: MECR.
Step 21: Dodecanoyl-[acyl-carrier protein] + Malonyl-[acyl-carrier protein] => 3-Oxotetradecanoyl-[acp]. Dodecanoyl-[acyl-carrier protein] + Malonyl-[acyl-carrier protein] <=> 3-Oxotetradecanoyl-[acp] + CO2 + Acyl-carrier protein (R04726, EC 2.3.1.179, 2.3.1.85). Catalysed by fatty acid synthase, animal type: FASN; 3-oxoacyl-[acyl-carrier-protein] synthase II: OXSM.
Step 22: 3-Oxotetradecanoyl-[acp] <=> (3R)-3-Hydroxytetradecanoyl-[acyl-carrier protein]. (3R)-3-Hydroxytetradecanoyl-[acyl-carrier protein] + NADP+ <=> 3-Oxotetradecanoyl-[acp] + NADPH + H+ (R04566, EC 2.3.1.85, 1.1.1.-). Catalysed by fatty acid synthase, animal type: FASN; carbonyl reductase 4 / 3-oxoacyl-[acyl-carrier protein] reductase beta subunit: CBR4.
Step 23: (3R)-3-Hydroxytetradecanoyl-[acyl-carrier protein] <=> trans-Tetradec-2-enoyl-[acp]. (3R)-3-Hydroxytetradecanoyl-[acyl-carrier protein] <=> trans-Tetradec-2-enoyl-[acp] + H2O (R04568, EC 2.3.1.85, 4.2.1.-). Catalysed by fatty acid synthase, animal type: FASN; 3-hydroxyacyl-thioester dehydratase, animal type: HTD2.
Step 24: trans-Tetradec-2-enoyl-[acp] <=> Tetradecanoyl-[acp]. Tetradecanoyl-[acp] + NADP+ <=> trans-Tetradec-2-enoyl-[acp] + NADPH + H+ (R04967, EC 2.3.1.85, 1.3.1.-). Catalysed by fatty acid synthase, animal type: FASN; mitochondrial enoyl-[acyl-carrier protein] reductase / trans-2-enoyl-CoA reductase: MECR.
Step 25: Tetradecanoyl-[acp] + Malonyl-[acyl-carrier protein] => 3-Oxohexadecanoyl-[acp]. Tetradecanoyl-[acp] + Malonyl-[acyl-carrier protein] <=> 3-Oxohexadecanoyl-[acp] + CO2 + Acyl-carrier protein (R04968, EC 2.3.1.179, 2.3.1.85). Catalysed by fatty acid synthase, animal type: FASN; 3-oxoacyl-[acyl-carrier-protein] synthase II: OXSM.
Step 26: 3-Oxohexadecanoyl-[acp] <=> (3R)-3-Hydroxypalmitoyl-[acyl-carrier protein]. (3R)-3-Hydroxypalmitoyl-[acyl-carrier protein] + NADP+ <=> 3-Oxohexadecanoyl-[acp] + NADPH + H+ (R04543, EC 2.3.1.85, 1.1.1.-). Catalysed by fatty acid synthase, animal type: FASN; carbonyl reductase 4 / 3-oxoacyl-[acyl-carrier protein] reductase beta subunit: CBR4.
Step 27: (3R)-3-Hydroxypalmitoyl-[acyl-carrier protein] <=> trans-Hexadec-2-enoyl-[acp]. (3R)-3-Hydroxypalmitoyl-[acyl-carrier protein] <=> trans-Hexadec-2-enoyl-[acp] + H2O (R04544, EC 2.3.1.85, 4.2.1.-). Catalysed by fatty acid synthase, animal type: FASN; 3-hydroxyacyl-thioester dehydratase, animal type: HTD2.
Step 28: trans-Hexadec-2-enoyl-[acp] <=> Hexadecanoyl-[acp]. Hexadecanoyl-[acp] + NADP+ <=> trans-Hexadec-2-enoyl-[acp] + NADPH + H+ (R04970, EC 2.3.1.85, 1.3.1.-). Catalysed by fatty acid synthase, animal type: FASN; mitochondrial enoyl-[acyl-carrier protein] reductase / trans-2-enoyl-CoA reductase: MECR.

## Fatty acid biosynthesis, initiation (module M00082, complete in this genome)
Step 1: Acetyl-CoA <=> Malonyl-CoA. ATP + Acetyl-CoA + HCO3- <=> ADP + Orthophosphate + Malonyl-CoA (R00742, EC 6.4.1.2). Catalysed by acetyl-CoA carboxylase / biotin carboxylase 2: ACACB (123625896); acetyl-CoA carboxylase / biotin carboxylase 1: ACACA (123620372).
Step 2: Malonyl-CoA => Malonyl-[acyl-carrier protein]. Malonyl-CoA + Acyl-carrier protein <=> CoA + Malonyl-[acyl-carrier protein] (R01626, EC 2.3.1.39, 2.3.1.85). Catalysed by [acyl-carrier-protein] S-malonyltransferase: MCAT (123640264); fatty acid synthase, animal type: FASN.
Step 3: From the substrate of step 1: Acetyl-CoA => Acetyl-[acyl-carrier protein]. Acetyl-CoA + Acyl-carrier protein <=> CoA + Acetyl-[acyl-carrier protein] (R01624, EC 2.3.1.85). Catalysed by fatty acid synthase, animal type: FASN.
Step 4: Acetyl-[acyl-carrier protein] + Malonyl-[acyl-carrier protein] => Acetoacetyl-[acp]. Reaction R04355 (FASN, OXSM), as in step 1 of module M00083.

## Further reactions
* Hexadecanoic acid => Palmitoyl-CoA. ATP + Hexadecanoic acid + CoA <=> AMP + Palmitoyl-CoA + Diphosphate (R01280, EC 6.2.1.3). Catalysed by long-chain-fatty-acid---CoA ligase: ACSL4 (123628707), ACSL6 (123637743), ACSL1 (123638641), ACSL3 (123644153), ACSL5 (123649868); long-chain-fatty-acid---CoA ligase: ACSBG1 (123631990), ACSBG2 (123636197).
* Acyl-[acyl-carrier protein] + Malonyl-[acyl-carrier protein] => 3-Oxoacyl-[acyl-carrier protein]. Acyl-[acyl-carrier protein] + Malonyl-[acyl-carrier protein] <=> 3-Oxoacyl-[acyl-carrier protein] + CO2 + Acyl-carrier protein (R02768, EC 2.3.1.179). Catalysed by 3-oxoacyl-[acyl-carrier-protein] synthase II: OXSM.
* 3-Oxoacyl-[acyl-carrier protein] <=> (3R)-3-Hydroxyacyl-[acyl-carrier protein]. (3R)-3-Hydroxyacyl-[acyl-carrier protein] + NADP+ <=> 3-Oxoacyl-[acyl-carrier protein] + NADPH + H+ (R02767, EC 1.1.1.-). Catalysed by carbonyl reductase 4 / 3-oxoacyl-[acyl-carrier protein] reductase beta subunit: CBR4.
* (3R)-3-Hydroxyacyl-[acyl-carrier protein] <=> trans-2,3-Dehydroacyl-[acyl-carrier protein]. (3R)-3-Hydroxyacyl-[acyl-carrier protein] <=> trans-2,3-Dehydroacyl-[acyl-carrier protein] + H2O (R10208, EC 4.2.1.-). Catalysed by 3-hydroxyacyl-thioester dehydratase, animal type: HTD2.
* trans-2,3-Dehydroacyl-[acyl-carrier protein] <=> Acyl-[acyl-carrier protein]. Acyl-[acyl-carrier protein] + NADP+ <=> trans-2,3-Dehydroacyl-[acyl-carrier protein] + NADPH + H+ (R01404, EC 1.3.1.-). Catalysed by fatty acid synthase, animal type: FASN; mitochondrial enoyl-[acyl-carrier protein] reductase / trans-2-enoyl-CoA reductase: MECR.
* Hexadecanoyl-[acp] + Malonyl-[acyl-carrier protein] => 3-Oxostearoyl-[acp]. Hexadecanoyl-[acp] + Malonyl-[acyl-carrier protein] <=> 3-Oxostearoyl-[acp] + Acyl-carrier protein + CO2 (R07762, EC 2.3.1.179). Catalysed by 3-oxoacyl-[acyl-carrier-protein] synthase II: OXSM.
* Octanoyl-[acp] => Octanoic acid. Octanoyl-[acp] + H2O <=> Acyl-carrier protein + Octanoic acid (R08157, EC 3.1.2.21). Catalysed by medium-chain acyl-[acyl-carrier-protein] hydrolase: OLAH (123625433).
* Decanoyl-[acp] => Decanoic acid. Decanoyl-[acp] + H2O <=> Acyl-carrier protein + Decanoic acid (R08158, EC 3.1.2.21). Catalysed by medium-chain acyl-[acyl-carrier-protein] hydrolase: OLAH.
* Dodecanoyl-[acyl-carrier protein] => Dodecanoic acid. Dodecanoyl-[acyl-carrier protein] + H2O <=> Acyl-carrier protein + Dodecanoic acid (R04014, EC 3.1.2.21). Catalysed by medium-chain acyl-[acyl-carrier-protein] hydrolase: OLAH.
* Tetradecanoyl-[acp] => Tetradecanoic acid. Tetradecanoyl-[acp] + H2O <=> Acyl-carrier protein + Tetradecanoic acid (R08159, EC 3.1.2.14). Catalysed by fatty acid synthase, animal type: FASN.
* Hexadecanoyl-[acp] => Hexadecanoic acid. Hexadecanoyl-[acp] + H2O <=> Acyl-carrier protein + Hexadecanoic acid (R01706, EC 2.3.1.85). Catalysed by fatty acid synthase, animal type: FASN.
* Malonyl-CoA + Acetyl-CoA => Long-chain fatty acid. Acetyl-CoA + n Malonyl-CoA + 2n NADPH + 2n H+ <=> Long-chain fatty acid + n CO2 + 2n NADP+ + (n+1) CoA + n H2O (R05188, EC 2.3.1.85). Catalysed by fatty acid synthase, animal type: FASN.
* Long-chain fatty acid => Long-chain acyl-CoA. ATP + Long-chain fatty acid + CoA <=> AMP + Diphosphate + Long-chain acyl-CoA (R00390, EC 6.2.1.3). Catalysed by long-chain-fatty-acid---CoA ligase: ACSL4, ACSL6, ACSL1, ACSL3, ACSL5; long-chain-fatty-acid---CoA ligase: ACSBG1, ACSBG2.
* Malonate => Malonyl-CoA. ATP + Malonate + CoA <=> AMP + Diphosphate + Malonyl-CoA (R12300, EC 6.2.1.76, 6.2.1.-). Catalysed by malonyl-CoA/methylmalonyl-CoA synthetase: ACSF3 (123625390).
* Long-chain acyl-[acyl-carrier protein] => Long-chain fatty acid. Long-chain acyl-[acyl-carrier protein] + H2O <=> Acyl-carrier protein + Long-chain fatty acid (R12329, EC 3.1.2.21). Catalysed by medium-chain acyl-[acyl-carrier-protein] hydrolase: OLAH.

## Other genes on the map
* HSD17B8 (123631820): (3R)-3-hydroxyacyl-CoA dehydrogenase isoform X1 [K13370; EC 1.1.1.62, 1.1.1.239]

## Modules complete in this genome
* beta-Oxidation, acyl-CoA synthesis (M00086)
* Fatty acid biosynthesis, initiation (M00082)
* Fatty acid biosynthesis, elongation (M00083)
* Fatty acid biosynthesis in mitochondria, animals (M00873)
